Organism: Thermococcus indicus. Proteins placed by automatic annotation (unreviewed entries).

Member: diphthine synthase (EC 2.1.1.98). Genes: dphB (FH039_10525, A0A4Y5SQU2)
  2-[(3S)-amino-3-carboxypropyl]-L-histidyl-[translation elongation factor 2] + 3 S-adenosyl-L-methionine = diphthine-[translation elongation factor 2] + 3 S-adenosyl-L-homocysteine + 3 H(+) [RHEA:36415]
Member: 2-(3-amino-3-carboxypropyl)histidine synthase (EC 2.5.1.108). Genes: dph2 (FH039_03650, A0A4Y5SL24)
  L-histidyl-[translation elongation factor 2] + S-adenosyl-L-methionine = 2-[(3S)-amino-3-carboxypropyl]-L-histidyl-[translation elongation factor 2] + S-methyl-5'-thioadenosine + H(+) [RHEA:36783]

Pathway: peptidyl-diphthamide biosynthesis (protein modification) in Thermococcus indicus.
